Base excision repair - Rosistilla ulvae
KEGG pathway ruv03410
Organism: Rosistilla ulvae (Prokaryotes > Bacteria > Planctomycetota > Rosistilla)
Projected from a reference pathway through KEGG orthologs, so not all of it need apply to this organism.
Class: Genetic Information Processing > Replication and repair

## Genes
* nth (EC9_53990): Endonuclease III [K10773; EC 3.2.2.-, 4.2.99.18]
* EC9_16630: Uracil DNA glycosylase superfamily protein [K10800; EC 3.2.2.-]
* mutY (EC9_34140): A/G-specific adenine glycosylase [K03575; EC 3.2.2.31]
* EC9_40720: 3-methyladenine DNA glycosylase [K03652; EC 3.2.2.21]
* mutM (EC9_11730): Formamidopyrimidine-DNA glycosylase [K10563; EC 3.2.2.23, 4.2.99.18]
* alkA (EC9_25000): DNA-3-methyladenine glycosylase [K01247; EC 3.2.2.21]
* EC9_32400: Uracil DNA glycosylase superfamily protein [K21929; EC 3.2.2.27]
* EC9_46480: Uracil DNA glycosylase superfamily protein [K21929; EC 3.2.2.27]
* nfo (EC9_18110): Endonuclease 4 [K01151; EC 3.1.21.2]
* polA (EC9_31900): DNA polymerase I [K02335; EC 2.7.7.7]
* recJ (EC9_12010): Single-stranded-DNA-specific exonuclease RecJ [K07462; EC 3.1.-.-]
* ligA_1 (EC9_20830): DNA ligase [K01972; EC 6.5.1.2]
